Lipoprotein biosynthesis (diacylglyceryl transfer) in Parafrankia colletiae

Class: Protein modification. Proteins placed by automatic annotation (unreviewed entries).

Member: phosphatidylglycerol--prolipoprotein diacylglyceryl transferase (EC 2.5.1.145). Genes: lgt (CC117_01945, A0A1S1RKU2)
  L-cysteinyl-[prolipoprotein] + a 1,2-diacyl-sn-glycero-3-phospho-(1'-sn-glycerol) = an S-1,2-diacyl-sn-glyceryl-L-cysteinyl-[prolipoprotein] + sn-glycerol 1-phosphate + H(+) [RHEA:56712]
